Organism: Mus musculus (translated from human by orthology)
Evidence: text mining, prediction, high-throughput screens or automatic expansion of pathway diagrams; not curated as such by hand

Text-mined or predicted regulation:
Transcription factors without a cited paper, each regulates transcription of [this gene product]: Zfp110, Zfp369 [ENCODE-proximal]

Target: Zfp454
Identifier: Q5NCH7